IMP biosynthesis via salvage pathway in Pseudobdellovibrio exovorus JSS

Class: Purine metabolism. Proteins placed by automatic annotation (unreviewed entries).

Sub-pathway: IMP from hypoxanthine
Step 1 of 1: hypoxanthine phosphoribosyltransferase (EC 2.4.2.8). Genes: A11Q_2034 (M4VCN7), A11Q_2365 (M4VEW8)
  GMP + diphosphate = guanine + 5-phospho-alpha-D-ribose 1-diphosphate [RHEA:25424]
  IMP + diphosphate = hypoxanthine + 5-phospho-alpha-D-ribose 1-diphosphate [RHEA:17973]
